Organism: Puniceicoccus vermicola. Proteins placed by automatic annotation (unreviewed entries).

Sub-pathway: GMP from XMP (L-Gln route)
Step 1 of 1: GMP synthase (glutamine-hydrolyzing) (EC 6.3.5.2). Genes: guaA (H5P30_16090, A0A7X1E5Q5)
  XMP + L-glutamine + ATP + H2O = GMP + L-glutamate + AMP + diphosphate + 2 H(+) [RHEA:11680]

Pathway: GMP biosynthesis (purine metabolism) in Puniceicoccus vermicola.
